Organism: Arachis ipaensis

Inferred computationally, by protein orthology, from the curated rice pathway; names of forms and residue numbers follow that pathway's proteins.

Steps (the source gives no order):

Step 1. Transcription of JAZ8 like
Outputs: JAZ8 like
Location: nucleoplasm
Where:
  JAZ8 like = any of Homologues of JAZ (Os03g0180800), Homologues of JAZ1 like (LOC_Os03g28940)
  Homologues of JAZ (Os03g0180800) = any of Araip.SDL5P, Araip.L4X0W
  Homologues of JAZ1 like (LOC_Os03g28940) = any of Araip.HY2UT, Araip.5SR4K, Araip.27R9P, Araip.64KG6

Step 2. Transcription of OSNAC4
Outputs: Homologues of OsNAC4 (Os01g0816100)
Location: nucleoplasm
Activators (+): Phosphorylated WRKY 45
Where:
  Homologues of OsNAC4 (Os01g0816100) = any of Araip.310T2, Araip.8NR3H, Araip.I6LH9

Step 3. Cu2+ Salicylic acid activate NPR3/NPR4
NPR3 like/NPR4 like + Cu2+ + ST → activated NPR3/NPR4
Location: cytosol
Where:
  NPR3 like/NPR4 like = any of Araip.136M0, Araip.X6QYG
  ST = salicylate
  activated NPR3/NPR4 = complex of Cu2+, ST, NPR3 like/NPR4 like

Step 4. Homologous recombiantion DNA repair (RAD51)
Araip.0301B + DNA breakage → Homologous recombination/ DNA repair
Location: nucleoplasm
Activators (+): salicylate

Genes (12): Araip.0301B, Araip.136M0, Araip.27R9P, Araip.310T2, Araip.5SR4K, Araip.64KG6, Araip.8NR3H, Araip.HY2UT, Araip.I6LH9, Araip.L4X0W, Araip.SDL5P, Araip.X6QYG

These steps make up the pathway: Salicylic acid signaling
Plant Reactome R-AIP-6788019

Part of: Hormone signaling, transport, and metabolism